Tetrahydrofolate biosynthesis in Phaeovibrio sulfidiphilus

Class: Cofactor biosynthesis. Proteins placed by automatic annotation (unreviewed entries).

Sub-pathway: 2-amino-4-hydroxy-6-hydroxymethyl-7,8-dihydropteridine diphosphate from 7,8-dihydroneopterin triphosphate
Step 3 of 4: dihydroneopterin aldolase (EC 4.1.2.25). Genes: folB (IHV25_06750, A0A8J6YP23)
  7,8-dihydroneopterin = 6-hydroxymethyl-7,8-dihydropterin + glycolaldehyde [RHEA:10540]

Sub-pathway: 7,8-dihydrofolate from 2-amino-4-hydroxy-6-hydroxymethyl-7,8-dihydropteridine diphosphate and 4-aminobenzoate
Step 2 of 2: tetrahydrofolate synthase (EC 6.3.2.17); dihydrofolate synthase (EC 6.3.2.12). Genes: IHV25_07565 (A0A8J7CE33)
  (6S)-5,6,7,8-tetrahydrofolyl-(gamma-L-Glu)(n) + L-glutamate + ATP = (6S)-5,6,7,8-tetrahydrofolyl-(gamma-L-Glu)(n+1) + ADP + phosphate + H(+) [RHEA:10580]
  7,8-dihydropteroate + L-glutamate + ATP = 7,8-dihydrofolate + ADP + phosphate + H(+) [RHEA:23584]
  10-formyltetrahydrofolyl-(gamma-L-Glu)(n) + L-glutamate + ATP = 10-formyltetrahydrofolyl-(gamma-L-Glu)(n+1) + ADP + phosphate + H(+) [RHEA:51904]
  (6R)-5,10-methylenetetrahydrofolyl-(gamma-L-Glu)(n) + L-glutamate + ATP = (6R)-5,10-methylenetetrahydrofolyl-(gamma-L-Glu)(n+1) + ADP + phosphate + H(+) [RHEA:51912]

Not placed at a step:
Other members. Genes: folK (IHV25_01150, A0A8J6YX17)
